Regulon: orange1.1g035756m.g targets (part 1 of 2)
Species: Citrus sinensis
Database: PlantRegMap
Method: promoter scan with the factor's binding motif, no further support

Genes with the motif in their promoter (2482):
orange1.1g000034m.g, orange1.1g000046m.g, orange1.1g000057m.g, orange1.1g000133m.g, orange1.1g000194m.g, orange1.1g000195m.g, orange1.1g000235m.g, orange1.1g000271m.g, orange1.1g000272m.g, orange1.1g000286m.g, orange1.1g000298m.g, orange1.1g000306m.g, orange1.1g000376m.g, orange1.1g000414m.g, orange1.1g000487m.g, orange1.1g000507m.g, orange1.1g000509m.g, orange1.1g000537m.g, orange1.1g000555m.g, orange1.1g000565m.g, orange1.1g000645m.g, orange1.1g000657m.g, orange1.1g000675m.g, orange1.1g000686m.g, orange1.1g000699m.g,
orange1.1g000703m.g, orange1.1g000719m.g, orange1.1g000739m.g, orange1.1g000789m.g, orange1.1g000830m.g, orange1.1g000831m.g, orange1.1g000855m.g, orange1.1g000858m.g, orange1.1g000869m.g, orange1.1g000944m.g, orange1.1g000948m.g, orange1.1g001013m.g, orange1.1g001057m.g, orange1.1g001061m.g, orange1.1g001070m.g, orange1.1g001071m.g, orange1.1g001104m.g, orange1.1g001118m.g, orange1.1g001123m.g, orange1.1g001159m.g, orange1.1g001167m.g, orange1.1g001224m.g, orange1.1g001249m.g, orange1.1g001264m.g, orange1.1g001274m.g,
orange1.1g001297m.g, orange1.1g001349m.g, orange1.1g001355m.g, orange1.1g001374m.g, orange1.1g001380m.g, orange1.1g001399m.g, orange1.1g001405m.g, orange1.1g001409m.g, orange1.1g001461m.g, orange1.1g001572m.g, orange1.1g001604m.g, orange1.1g001615m.g, orange1.1g001651m.g, orange1.1g001663m.g, orange1.1g001684m.g, orange1.1g001724m.g, orange1.1g001743m.g, orange1.1g001778m.g, orange1.1g001780m.g, orange1.1g001822m.g, orange1.1g001876m.g, orange1.1g001919m.g, orange1.1g002030m.g, orange1.1g002095m.g, orange1.1g002109m.g,
orange1.1g002110m.g, orange1.1g002128m.g, orange1.1g002146m.g, orange1.1g002147m.g, orange1.1g002174m.g, orange1.1g002204m.g, orange1.1g002208m.g, orange1.1g002213m.g, orange1.1g002259m.g, orange1.1g002260m.g, orange1.1g002266m.g, orange1.1g002290m.g, orange1.1g002346m.g, orange1.1g002353m.g, orange1.1g002387m.g, orange1.1g002400m.g, orange1.1g002466m.g, orange1.1g002470m.g, orange1.1g002475m.g, orange1.1g002497m.g, orange1.1g002512m.g, orange1.1g002517m.g, orange1.1g002540m.g, orange1.1g002549m.g, orange1.1g002615m.g,
orange1.1g002633m.g, orange1.1g002636m.g, orange1.1g002676m.g, orange1.1g002690m.g, orange1.1g002712m.g, orange1.1g002724m.g, orange1.1g002728m.g, orange1.1g002777m.g, orange1.1g002779m.g, orange1.1g002835m.g, orange1.1g002884m.g, orange1.1g002923m.g, orange1.1g002941m.g, orange1.1g002990m.g, orange1.1g003052m.g, orange1.1g003082m.g, orange1.1g003119m.g, orange1.1g003176m.g, orange1.1g003203m.g, orange1.1g003209m.g, orange1.1g003258m.g, orange1.1g003266m.g, orange1.1g003317m.g, orange1.1g003354m.g, orange1.1g003415m.g,
orange1.1g003457m.g, orange1.1g003517m.g, orange1.1g003558m.g, orange1.1g003598m.g, orange1.1g003606m.g, orange1.1g003612m.g, orange1.1g003616m.g, orange1.1g003622m.g, orange1.1g003630m.g, orange1.1g003674m.g, orange1.1g003720m.g, orange1.1g003744m.g, orange1.1g003751m.g, orange1.1g003819m.g, orange1.1g003857m.g, orange1.1g003913m.g, orange1.1g004048m.g, orange1.1g004089m.g, orange1.1g004107m.g, orange1.1g004113m.g, orange1.1g004120m.g, orange1.1g004127m.g, orange1.1g004145m.g, orange1.1g004163m.g, orange1.1g004188m.g,
orange1.1g004208m.g, orange1.1g004231m.g, orange1.1g004262m.g, orange1.1g004266m.g, orange1.1g004279m.g, orange1.1g004311m.g, orange1.1g004364m.g, orange1.1g004377m.g, orange1.1g004410m.g, orange1.1g004420m.g, orange1.1g004474m.g, orange1.1g004476m.g, orange1.1g004496m.g, orange1.1g004499m.g, orange1.1g004502m.g, orange1.1g004504m.g, orange1.1g004548m.g, orange1.1g004565m.g, orange1.1g004613m.g, orange1.1g004625m.g, orange1.1g004684m.g, orange1.1g004702m.g, orange1.1g004709m.g, orange1.1g004760m.g, orange1.1g004790m.g,
orange1.1g004839m.g, orange1.1g004845m.g, orange1.1g004849m.g, orange1.1g004856m.g, orange1.1g004862m.g, orange1.1g004877m.g, orange1.1g004938m.g, orange1.1g004949m.g, orange1.1g004959m.g, orange1.1g005072m.g, orange1.1g005073m.g, orange1.1g005105m.g, orange1.1g005119m.g, orange1.1g005122m.g, orange1.1g005174m.g, orange1.1g005183m.g, orange1.1g005209m.g, orange1.1g005247m.g, orange1.1g005306m.g, orange1.1g005310m.g, orange1.1g005318m.g, orange1.1g005325m.g, orange1.1g005338m.g, orange1.1g005351m.g, orange1.1g005352m.g,
orange1.1g005366m.g, orange1.1g005381m.g, orange1.1g005398m.g, orange1.1g005408m.g, orange1.1g005443m.g, orange1.1g005468m.g, orange1.1g005499m.g, orange1.1g005534m.g, orange1.1g005610m.g, orange1.1g005655m.g, orange1.1g005662m.g, orange1.1g005700m.g, orange1.1g005706m.g, orange1.1g005716m.g, orange1.1g005730m.g, orange1.1g005749m.g, orange1.1g005793m.g, orange1.1g005837m.g, orange1.1g005854m.g, orange1.1g005858m.g, orange1.1g005861m.g, orange1.1g005863m.g, orange1.1g005867m.g, orange1.1g005908m.g, orange1.1g005927m.g,
orange1.1g005943m.g, orange1.1g005963m.g, orange1.1g005968m.g, orange1.1g005982m.g, orange1.1g005990m.g, orange1.1g005999m.g, orange1.1g006010m.g, orange1.1g006068m.g, orange1.1g006083m.g, orange1.1g006120m.g, orange1.1g006181m.g, orange1.1g006196m.g, orange1.1g006200m.g, orange1.1g006212m.g, orange1.1g006214m.g, orange1.1g006250m.g, orange1.1g006306m.g, orange1.1g006333m.g, orange1.1g006390m.g, orange1.1g006396m.g, orange1.1g006405m.g, orange1.1g006427m.g, orange1.1g006475m.g, orange1.1g006514m.g, orange1.1g006525m.g,
orange1.1g006555m.g, orange1.1g006587m.g, orange1.1g006615m.g, orange1.1g006630m.g, orange1.1g006637m.g, orange1.1g006641m.g, orange1.1g006642m.g, orange1.1g006658m.g, orange1.1g006680m.g, orange1.1g006702m.g, orange1.1g006713m.g, orange1.1g006717m.g, orange1.1g006760m.g, orange1.1g006781m.g, orange1.1g006789m.g, orange1.1g006793m.g, orange1.1g006808m.g, orange1.1g006817m.g, orange1.1g006833m.g, orange1.1g006853m.g, orange1.1g006875m.g, orange1.1g006927m.g, orange1.1g006963m.g, orange1.1g006969m.g, orange1.1g006989m.g,
orange1.1g007014m.g, orange1.1g007033m.g, orange1.1g007099m.g, orange1.1g007155m.g, orange1.1g007192m.g, orange1.1g007208m.g, orange1.1g007246m.g, orange1.1g007248m.g, orange1.1g007263m.g, orange1.1g007271m.g, orange1.1g007273m.g, orange1.1g007296m.g, orange1.1g007312m.g, orange1.1g007321m.g, orange1.1g007371m.g, orange1.1g007382m.g, orange1.1g007383m.g, orange1.1g007386m.g, orange1.1g007407m.g, orange1.1g007411m.g, orange1.1g007416m.g, orange1.1g007420m.g, orange1.1g007428m.g, orange1.1g007451m.g, orange1.1g007486m.g,
orange1.1g007507m.g, orange1.1g007512m.g, orange1.1g007518m.g, orange1.1g007551m.g, orange1.1g007558m.g, orange1.1g007569m.g, orange1.1g007588m.g, orange1.1g007604m.g, orange1.1g007611m.g, orange1.1g007654m.g, orange1.1g007701m.g, orange1.1g007750m.g, orange1.1g007775m.g, orange1.1g007796m.g, orange1.1g007806m.g, orange1.1g007852m.g, orange1.1g007881m.g, orange1.1g007897m.g, orange1.1g007930m.g, orange1.1g007936m.g, orange1.1g007970m.g, orange1.1g007976m.g, orange1.1g007982m.g, orange1.1g008029m.g, orange1.1g008063m.g,
orange1.1g008094m.g, orange1.1g008127m.g, orange1.1g008129m.g, orange1.1g008155m.g, orange1.1g008161m.g, orange1.1g008185m.g, orange1.1g008187m.g, orange1.1g008203m.g, orange1.1g008223m.g, orange1.1g008225m.g, orange1.1g008259m.g, orange1.1g008264m.g, orange1.1g008287m.g, orange1.1g008293m.g, orange1.1g008364m.g, orange1.1g008401m.g, orange1.1g008421m.g, orange1.1g008423m.g, orange1.1g008451m.g, orange1.1g008468m.g, orange1.1g008521m.g, orange1.1g008532m.g, orange1.1g008535m.g, orange1.1g008580m.g, orange1.1g008595m.g,
orange1.1g008614m.g, orange1.1g008621m.g, orange1.1g008637m.g, orange1.1g008668m.g, orange1.1g008714m.g, orange1.1g008728m.g, orange1.1g008778m.g, orange1.1g008827m.g, orange1.1g008832m.g, orange1.1g008852m.g, orange1.1g008882m.g, orange1.1g008884m.g, orange1.1g008916m.g, orange1.1g008922m.g, orange1.1g008942m.g, orange1.1g008975m.g, orange1.1g008991m.g, orange1.1g009041m.g, orange1.1g009061m.g, orange1.1g009085m.g, orange1.1g009105m.g, orange1.1g009130m.g, orange1.1g009243m.g, orange1.1g009255m.g, orange1.1g009302m.g,
orange1.1g009306m.g, orange1.1g009329m.g, orange1.1g009336m.g, orange1.1g009344m.g, orange1.1g009347m.g, orange1.1g009360m.g, orange1.1g009366m.g, orange1.1g009379m.g, orange1.1g009383m.g, orange1.1g009393m.g, orange1.1g009424m.g, orange1.1g009432m.g, orange1.1g009470m.g, orange1.1g009556m.g, orange1.1g009563m.g, orange1.1g009571m.g, orange1.1g009582m.g, orange1.1g009607m.g, orange1.1g009631m.g, orange1.1g009634m.g, orange1.1g009650m.g, orange1.1g009653m.g, orange1.1g009728m.g, orange1.1g009774m.g, orange1.1g009775m.g,
orange1.1g009781m.g, orange1.1g009804m.g, orange1.1g009847m.g, orange1.1g009850m.g, orange1.1g009872m.g, orange1.1g009911m.g, orange1.1g009914m.g, orange1.1g009986m.g, orange1.1g009995m.g, orange1.1g010034m.g, orange1.1g010051m.g, orange1.1g010058m.g, orange1.1g010091m.g, orange1.1g010092m.g, orange1.1g010094m.g, orange1.1g010127m.g, orange1.1g010166m.g, orange1.1g010185m.g, orange1.1g010193m.g, orange1.1g010198m.g, orange1.1g010204m.g, orange1.1g010292m.g, orange1.1g010345m.g, orange1.1g010349m.g, orange1.1g010403m.g,
orange1.1g010421m.g, orange1.1g010456m.g, orange1.1g010458m.g, orange1.1g010472m.g, orange1.1g010538m.g, orange1.1g010577m.g, orange1.1g010586m.g, orange1.1g010589m.g, orange1.1g010594m.g, orange1.1g010614m.g, orange1.1g010625m.g, orange1.1g010640m.g, orange1.1g010653m.g, orange1.1g010674m.g, orange1.1g010697m.g, orange1.1g010724m.g, orange1.1g010747m.g, orange1.1g010783m.g, orange1.1g010814m.g, orange1.1g010855m.g, orange1.1g010906m.g, orange1.1g010995m.g, orange1.1g011007m.g, orange1.1g011012m.g, orange1.1g011046m.g,
orange1.1g011093m.g, orange1.1g011117m.g, orange1.1g011156m.g, orange1.1g011171m.g, orange1.1g011176m.g, orange1.1g011193m.g, orange1.1g011199m.g, orange1.1g011201m.g, orange1.1g011207m.g, orange1.1g011230m.g, orange1.1g011238m.g, orange1.1g011260m.g, orange1.1g011285m.g, orange1.1g011325m.g, orange1.1g011326m.g, orange1.1g011345m.g, orange1.1g011359m.g, orange1.1g011381m.g, orange1.1g011390m.g, orange1.1g011425m.g, orange1.1g011452m.g, orange1.1g011464m.g, orange1.1g011482m.g, orange1.1g011498m.g, orange1.1g011535m.g,
orange1.1g011564m.g, orange1.1g011623m.g, orange1.1g011645m.g, orange1.1g011666m.g, orange1.1g011670m.g, orange1.1g011685m.g, orange1.1g011700m.g, orange1.1g011714m.g, orange1.1g011745m.g, orange1.1g011757m.g, orange1.1g011766m.g, orange1.1g011789m.g, orange1.1g011848m.g, orange1.1g011991m.g, orange1.1g012038m.g, orange1.1g012088m.g, orange1.1g012119m.g, orange1.1g012129m.g, orange1.1g012192m.g, orange1.1g012200m.g, orange1.1g012239m.g, orange1.1g012251m.g, orange1.1g012277m.g, orange1.1g012292m.g, orange1.1g012307m.g,
orange1.1g012309m.g, orange1.1g012370m.g, orange1.1g012400m.g, orange1.1g012407m.g, orange1.1g012466m.g, orange1.1g012504m.g, orange1.1g012511m.g, orange1.1g012517m.g, orange1.1g012540m.g, orange1.1g012594m.g, orange1.1g012603m.g, orange1.1g012641m.g, orange1.1g012663m.g, orange1.1g012686m.g, orange1.1g012689m.g, orange1.1g012745m.g, orange1.1g012762m.g, orange1.1g012777m.g, orange1.1g012788m.g, orange1.1g012821m.g, orange1.1g012832m.g, orange1.1g012924m.g, orange1.1g013005m.g, orange1.1g013027m.g, orange1.1g013052m.g,
orange1.1g013121m.g, orange1.1g013133m.g, orange1.1g013143m.g, orange1.1g013180m.g, orange1.1g013184m.g, orange1.1g013222m.g, orange1.1g013239m.g, orange1.1g013274m.g, orange1.1g013287m.g, orange1.1g013291m.g, orange1.1g013303m.g, orange1.1g013305m.g, orange1.1g013334m.g, orange1.1g013534m.g, orange1.1g013591m.g, orange1.1g013595m.g, orange1.1g013626m.g, orange1.1g013640m.g, orange1.1g013676m.g, orange1.1g013696m.g, orange1.1g013697m.g, orange1.1g013717m.g, orange1.1g013727m.g, orange1.1g013752m.g, orange1.1g013803m.g,
orange1.1g013807m.g, orange1.1g013841m.g, orange1.1g013868m.g, orange1.1g013888m.g, orange1.1g013905m.g, orange1.1g013935m.g, orange1.1g013984m.g, orange1.1g014022m.g, orange1.1g014026m.g, orange1.1g014066m.g, orange1.1g014092m.g, orange1.1g014104m.g, orange1.1g014150m.g, orange1.1g014174m.g, orange1.1g014195m.g, orange1.1g014202m.g, orange1.1g014247m.g, orange1.1g014266m.g, orange1.1g014308m.g, orange1.1g014312m.g, orange1.1g014318m.g, orange1.1g014340m.g, orange1.1g014360m.g, orange1.1g014412m.g, orange1.1g014421m.g,
orange1.1g014438m.g, orange1.1g014471m.g, orange1.1g014482m.g, orange1.1g014496m.g, orange1.1g014551m.g, orange1.1g014734m.g, orange1.1g014834m.g, orange1.1g014869m.g, orange1.1g014891m.g, orange1.1g014896m.g, orange1.1g014904m.g, orange1.1g014913m.g, orange1.1g014956m.g, orange1.1g014982m.g, orange1.1g015055m.g, orange1.1g015131m.g, orange1.1g015133m.g, orange1.1g015135m.g, orange1.1g015235m.g, orange1.1g015239m.g, orange1.1g015268m.g, orange1.1g015272m.g, orange1.1g015294m.g, orange1.1g015328m.g, orange1.1g015370m.g,
orange1.1g015416m.g, orange1.1g015440m.g, orange1.1g015442m.g, orange1.1g015454m.g, orange1.1g015456m.g, orange1.1g015464m.g, orange1.1g015465m.g, orange1.1g015489m.g, orange1.1g015500m.g, orange1.1g015516m.g, orange1.1g015560m.g, orange1.1g015627m.g, orange1.1g015646m.g, orange1.1g015648m.g, orange1.1g015673m.g, orange1.1g015735m.g, orange1.1g015757m.g, orange1.1g015767m.g, orange1.1g015777m.g, orange1.1g015822m.g, orange1.1g015832m.g, orange1.1g015891m.g, orange1.1g015926m.g, orange1.1g015940m.g, orange1.1g015954m.g,
orange1.1g015964m.g, orange1.1g015985m.g, orange1.1g016003m.g, orange1.1g016042m.g, orange1.1g016074m.g, orange1.1g016076m.g, orange1.1g016078m.g, orange1.1g016106m.g, orange1.1g016109m.g, orange1.1g016134m.g, orange1.1g016149m.g, orange1.1g016157m.g, orange1.1g016181m.g, orange1.1g016199m.g, orange1.1g016330m.g, orange1.1g016361m.g, orange1.1g016370m.g, orange1.1g016399m.g, orange1.1g016414m.g, orange1.1g016458m.g, orange1.1g016461m.g, orange1.1g016474m.g, orange1.1g016506m.g, orange1.1g016521m.g, orange1.1g016526m.g,
orange1.1g016536m.g, orange1.1g016574m.g, orange1.1g016591m.g, orange1.1g016611m.g, orange1.1g016624m.g, orange1.1g016631m.g, orange1.1g016659m.g, orange1.1g016682m.g, orange1.1g016684m.g, orange1.1g016702m.g, orange1.1g016729m.g, orange1.1g016733m.g, orange1.1g016762m.g, orange1.1g016774m.g, orange1.1g016791m.g, orange1.1g016824m.g, orange1.1g016851m.g, orange1.1g016857m.g, orange1.1g016864m.g, orange1.1g016893m.g, orange1.1g016967m.g, orange1.1g016976m.g, orange1.1g017010m.g, orange1.1g017018m.g, orange1.1g017023m.g,
orange1.1g017050m.g, orange1.1g017067m.g, orange1.1g017140m.g, orange1.1g017143m.g, orange1.1g017153m.g, orange1.1g017171m.g, orange1.1g017185m.g, orange1.1g017194m.g, orange1.1g017225m.g, orange1.1g017236m.g, orange1.1g017237m.g, orange1.1g017274m.g, orange1.1g017299m.g, orange1.1g017318m.g, orange1.1g017363m.g, orange1.1g017385m.g, orange1.1g017402m.g, orange1.1g017448m.g, orange1.1g017456m.g, orange1.1g017608m.g, orange1.1g017629m.g, orange1.1g017636m.g, orange1.1g017653m.g, orange1.1g017664m.g, orange1.1g017689m.g,
orange1.1g017705m.g, orange1.1g017733m.g, orange1.1g017757m.g, orange1.1g017810m.g, orange1.1g017854m.g, orange1.1g017870m.g, orange1.1g017904m.g, orange1.1g017913m.g, orange1.1g017955m.g, orange1.1g018007m.g, orange1.1g018008m.g, orange1.1g018028m.g, orange1.1g018069m.g, orange1.1g018130m.g, orange1.1g018146m.g, orange1.1g018177m.g, orange1.1g018215m.g, orange1.1g018218m.g, orange1.1g018233m.g, orange1.1g018238m.g, orange1.1g018299m.g, orange1.1g018301m.g, orange1.1g018317m.g, orange1.1g018351m.g, orange1.1g018422m.g,
orange1.1g018489m.g, orange1.1g018495m.g, orange1.1g018508m.g, orange1.1g018532m.g, orange1.1g018539m.g, orange1.1g018567m.g, orange1.1g018585m.g, orange1.1g018620m.g, orange1.1g018623m.g, orange1.1g018657m.g, orange1.1g018669m.g, orange1.1g018689m.g, orange1.1g018691m.g, orange1.1g018747m.g, orange1.1g018749m.g, orange1.1g018770m.g, orange1.1g018814m.g, orange1.1g018820m.g, orange1.1g018839m.g, orange1.1g018845m.g, orange1.1g018859m.g, orange1.1g018882m.g, orange1.1g018992m.g, orange1.1g019002m.g, orange1.1g019049m.g,
orange1.1g019072m.g, orange1.1g019118m.g, orange1.1g019163m.g, orange1.1g019224m.g, orange1.1g019250m.g, orange1.1g019254m.g, orange1.1g019301m.g, orange1.1g019319m.g, orange1.1g019335m.g, orange1.1g019343m.g, orange1.1g019375m.g, orange1.1g019384m.g, orange1.1g019404m.g, orange1.1g019444m.g, orange1.1g019533m.g, orange1.1g019546m.g, orange1.1g019606m.g, orange1.1g019608m.g, orange1.1g019619m.g, orange1.1g019623m.g, orange1.1g019636m.g, orange1.1g019645m.g, orange1.1g019650m.g, orange1.1g019656m.g, orange1.1g019667m.g,
orange1.1g019677m.g, orange1.1g019682m.g, orange1.1g019716m.g, orange1.1g019720m.g, orange1.1g019722m.g, orange1.1g019724m.g, orange1.1g019748m.g, orange1.1g019759m.g, orange1.1g019760m.g, orange1.1g019761m.g, orange1.1g019763m.g, orange1.1g019775m.g, orange1.1g019782m.g, orange1.1g019804m.g, orange1.1g019820m.g, orange1.1g019829m.g, orange1.1g019841m.g, orange1.1g019869m.g, orange1.1g019895m.g, orange1.1g019903m.g, orange1.1g019935m.g, orange1.1g019936m.g, orange1.1g019945m.g, orange1.1g019960m.g, orange1.1g019964m.g,
orange1.1g019985m.g, orange1.1g020026m.g, orange1.1g020040m.g, orange1.1g020051m.g, orange1.1g020076m.g, orange1.1g020127m.g, orange1.1g020137m.g, orange1.1g020139m.g, orange1.1g020140m.g, orange1.1g020159m.g, orange1.1g020160m.g, orange1.1g020171m.g, orange1.1g020187m.g, orange1.1g020220m.g, orange1.1g020233m.g, orange1.1g020273m.g, orange1.1g020275m.g, orange1.1g020289m.g, orange1.1g020290m.g, orange1.1g020318m.g, orange1.1g020485m.g, orange1.1g020491m.g, orange1.1g020522m.g, orange1.1g020536m.g, orange1.1g020575m.g,
orange1.1g020576m.g, orange1.1g020632m.g, orange1.1g020690m.g, orange1.1g020713m.g, orange1.1g020738m.g, orange1.1g020796m.g, orange1.1g020914m.g, orange1.1g020925m.g, orange1.1g020929m.g, orange1.1g020930m.g, orange1.1g020949m.g, orange1.1g020964m.g, orange1.1g021121m.g, orange1.1g021307m.g, orange1.1g021320m.g, orange1.1g021397m.g, orange1.1g021412m.g, orange1.1g021422m.g, orange1.1g021425m.g, orange1.1g021427m.g, orange1.1g021444m.g, orange1.1g021520m.g, orange1.1g021524m.g, orange1.1g021533m.g, orange1.1g021546m.g,
orange1.1g021574m.g, orange1.1g021610m.g, orange1.1g021623m.g, orange1.1g021624m.g, orange1.1g021632m.g, orange1.1g021661m.g, orange1.1g021662m.g, orange1.1g021667m.g, orange1.1g021708m.g, orange1.1g021730m.g, orange1.1g021751m.g, orange1.1g021820m.g, orange1.1g021864m.g, orange1.1g021866m.g, orange1.1g021881m.g, orange1.1g021907m.g, orange1.1g021924m.g, orange1.1g021974m.g, orange1.1g021990m.g, orange1.1g022067m.g, orange1.1g022104m.g, orange1.1g022144m.g, orange1.1g022238m.g, orange1.1g022258m.g, orange1.1g022270m.g,
orange1.1g022328m.g, orange1.1g022331m.g, orange1.1g022356m.g, orange1.1g022361m.g, orange1.1g022369m.g, orange1.1g022434m.g, orange1.1g022512m.g, orange1.1g022534m.g, orange1.1g022548m.g, orange1.1g022551m.g, orange1.1g022555m.g, orange1.1g022562m.g, orange1.1g022600m.g, orange1.1g022606m.g, orange1.1g022632m.g, orange1.1g022661m.g, orange1.1g022710m.g, orange1.1g022785m.g, orange1.1g022805m.g, orange1.1g022816m.g, orange1.1g022829m.g, orange1.1g022893m.g, orange1.1g022951m.g, orange1.1g023008m.g, orange1.1g023027m.g,
orange1.1g023081m.g, orange1.1g023138m.g, orange1.1g023143m.g, orange1.1g023171m.g, orange1.1g023178m.g, orange1.1g023188m.g, orange1.1g023210m.g, orange1.1g023212m.g, orange1.1g023293m.g, orange1.1g023295m.g, orange1.1g023322m.g, orange1.1g023325m.g, orange1.1g023342m.g, orange1.1g023355m.g, orange1.1g023360m.g, orange1.1g023393m.g, orange1.1g023394m.g, orange1.1g023409m.g, orange1.1g023433m.g, orange1.1g023461m.g, orange1.1g023475m.g, orange1.1g023488m.g, orange1.1g023517m.g, orange1.1g023552m.g, orange1.1g023572m.g,
orange1.1g023573m.g, orange1.1g023598m.g, orange1.1g023614m.g, orange1.1g023653m.g, orange1.1g023707m.g, orange1.1g023717m.g, orange1.1g023803m.g, orange1.1g023845m.g, orange1.1g023857m.g, orange1.1g023867m.g, orange1.1g023902m.g, orange1.1g023908m.g, orange1.1g023910m.g, orange1.1g023978m.g, orange1.1g024048m.g, orange1.1g024064m.g, orange1.1g024089m.g, orange1.1g024106m.g, orange1.1g024132m.g, orange1.1g024139m.g, orange1.1g024203m.g, orange1.1g024226m.g, orange1.1g024230m.g, orange1.1g024241m.g, orange1.1g024358m.g,
orange1.1g024367m.g, orange1.1g024387m.g, orange1.1g024428m.g, orange1.1g024429m.g, orange1.1g024432m.g, orange1.1g024499m.g, orange1.1g024515m.g, orange1.1g024517m.g, orange1.1g024551m.g, orange1.1g024566m.g, orange1.1g024577m.g, orange1.1g024584m.g, orange1.1g024592m.g, orange1.1g024620m.g, orange1.1g024650m.g, orange1.1g024656m.g, orange1.1g024657m.g, orange1.1g024714m.g, orange1.1g024757m.g, orange1.1g024768m.g, orange1.1g024818m.g, orange1.1g024869m.g, orange1.1g024893m.g, orange1.1g024906m.g, orange1.1g024910m.g,
orange1.1g025011m.g, orange1.1g025015m.g, orange1.1g025078m.g, orange1.1g025079m.g, orange1.1g025166m.g, orange1.1g025176m.g, orange1.1g025181m.g, orange1.1g025199m.g, orange1.1g025203m.g, orange1.1g025242m.g, orange1.1g025243m.g, orange1.1g025281m.g, orange1.1g025319m.g, orange1.1g025340m.g, orange1.1g025356m.g, orange1.1g025363m.g, orange1.1g025401m.g, orange1.1g025437m.g, orange1.1g025454m.g, orange1.1g025464m.g, orange1.1g025474m.g, orange1.1g025475m.g, orange1.1g025479m.g, orange1.1g025495m.g, orange1.1g025524m.g,
orange1.1g025525m.g, orange1.1g025545m.g, orange1.1g025577m.g, orange1.1g025601m.g, orange1.1g025615m.g, orange1.1g025617m.g, orange1.1g025630m.g, orange1.1g025631m.g, orange1.1g025674m.g, orange1.1g025714m.g, orange1.1g025814m.g, orange1.1g025826m.g, orange1.1g025979m.g, orange1.1g026067m.g, orange1.1g026095m.g, orange1.1g026111m.g, orange1.1g026161m.g, orange1.1g026171m.g, orange1.1g026184m.g, orange1.1g026189m.g, orange1.1g026203m.g, orange1.1g026219m.g, orange1.1g026226m.g, orange1.1g026240m.g, orange1.1g026272m.g,
orange1.1g026325m.g, orange1.1g026335m.g, orange1.1g026337m.g, orange1.1g026388m.g, orange1.1g026435m.g, orange1.1g026436m.g, orange1.1g026469m.g, orange1.1g026507m.g, orange1.1g026517m.g, orange1.1g026608m.g, orange1.1g026645m.g, orange1.1g026648m.g, orange1.1g026702m.g, orange1.1g026714m.g, orange1.1g026721m.g, orange1.1g026764m.g, orange1.1g026766m.g, orange1.1g026785m.g, orange1.1g026797m.g, orange1.1g026816m.g, orange1.1g026837m.g, orange1.1g026912m.g, orange1.1g026982m.g, orange1.1g026991m.g, orange1.1g027044m.g,
orange1.1g027062m.g, orange1.1g027093m.g, orange1.1g027099m.g, orange1.1g027132m.g, orange1.1g027224m.g, orange1.1g027237m.g, orange1.1g027259m.g, orange1.1g027312m.g, orange1.1g027328m.g, orange1.1g027342m.g, orange1.1g027354m.g, orange1.1g027358m.g, orange1.1g027379m.g, orange1.1g027380m.g, orange1.1g027442m.g, orange1.1g027454m.g, orange1.1g027501m.g, orange1.1g027507m.g, orange1.1g027535m.g, orange1.1g027552m.g, orange1.1g027567m.g, orange1.1g027605m.g, orange1.1g027607m.g, orange1.1g027645m.g, orange1.1g027653m.g,
orange1.1g027696m.g, orange1.1g027699m.g, orange1.1g027726m.g, orange1.1g027729m.g, orange1.1g027733m.g, orange1.1g027742m.g, orange1.1g027819m.g, orange1.1g027849m.g, orange1.1g027894m.g, orange1.1g027919m.g, orange1.1g027937m.g, orange1.1g027945m.g, orange1.1g027975m.g, orange1.1g027977m.g, orange1.1g028038m.g, orange1.1g028069m.g, orange1.1g028071m.g, orange1.1g028106m.g, orange1.1g028116m.g, orange1.1g028144m.g, orange1.1g028177m.g, orange1.1g028259m.g, orange1.1g028315m.g, orange1.1g028328m.g, orange1.1g028370m.g,
orange1.1g028481m.g, orange1.1g028509m.g, orange1.1g028535m.g, orange1.1g028564m.g, orange1.1g028568m.g, orange1.1g028569m.g, orange1.1g028581m.g, orange1.1g028635m.g, orange1.1g028669m.g, orange1.1g028675m.g, orange1.1g028701m.g, orange1.1g028705m.g, orange1.1g028712m.g, orange1.1g028863m.g, orange1.1g028875m.g, orange1.1g028926m.g, orange1.1g028932m.g, orange1.1g029006m.g, orange1.1g029015m.g, orange1.1g029059m.g, orange1.1g029074m.g, orange1.1g029076m.g, orange1.1g029091m.g, orange1.1g029094m.g, orange1.1g029129m.g,
orange1.1g029149m.g, orange1.1g029174m.g, orange1.1g029183m.g, orange1.1g029191m.g, orange1.1g029195m.g, orange1.1g029197m.g, orange1.1g029199m.g, orange1.1g029220m.g, orange1.1g029264m.g, orange1.1g029293m.g, orange1.1g029304m.g, orange1.1g029313m.g, orange1.1g029325m.g, orange1.1g029361m.g, orange1.1g029367m.g, orange1.1g029389m.g, orange1.1g029439m.g, orange1.1g029463m.g, orange1.1g029481m.g, orange1.1g029549m.g, orange1.1g029582m.g, orange1.1g029605m.g, orange1.1g029627m.g, orange1.1g029646m.g, orange1.1g029669m.g,
orange1.1g029683m.g, orange1.1g029693m.g, orange1.1g029745m.g, orange1.1g029755m.g, orange1.1g029802m.g, orange1.1g029809m.g, orange1.1g029811m.g, orange1.1g029824m.g, orange1.1g029853m.g, orange1.1g029869m.g, orange1.1g029894m.g, orange1.1g029912m.g, orange1.1g029966m.g, orange1.1g029981m.g, orange1.1g030031m.g, orange1.1g030077m.g, orange1.1g030083m.g, orange1.1g030101m.g, orange1.1g030123m.g, orange1.1g030126m.g, orange1.1g030128m.g, orange1.1g030189m.g, orange1.1g030274m.g, orange1.1g030305m.g, orange1.1g030408m.g,
orange1.1g030422m.g, orange1.1g030448m.g, orange1.1g030468m.g, orange1.1g030475m.g, orange1.1g030480m.g, orange1.1g030501m.g, orange1.1g030511m.g, orange1.1g030547m.g, orange1.1g030550m.g, orange1.1g030578m.g, orange1.1g030647m.g, orange1.1g030669m.g, orange1.1g030681m.g, orange1.1g030698m.g, orange1.1g030706m.g, orange1.1g030750m.g, orange1.1g030763m.g, orange1.1g030784m.g, orange1.1g030829m.g, orange1.1g030916m.g, orange1.1g030948m.g, orange1.1g030951m.g, orange1.1g031036m.g, orange1.1g031131m.g, orange1.1g031181m.g,
orange1.1g031182m.g, orange1.1g031189m.g, orange1.1g031211m.g, orange1.1g031226m.g, orange1.1g031228m.g, orange1.1g031260m.g, orange1.1g031262m.g, orange1.1g031298m.g, orange1.1g031301m.g, orange1.1g031343m.g, orange1.1g031361m.g, orange1.1g031366m.g, orange1.1g031377m.g, orange1.1g031389m.g, orange1.1g031407m.g, orange1.1g031507m.g, orange1.1g031527m.g, orange1.1g031528m.g, orange1.1g031529m.g, orange1.1g031575m.g, orange1.1g031588m.g, orange1.1g031596m.g, orange1.1g031600m.g, orange1.1g031612m.g, orange1.1g031651m.g,
orange1.1g031755m.g, orange1.1g031832m.g, orange1.1g031903m.g, orange1.1g031941m.g, orange1.1g032005m.g, orange1.1g032039m.g, orange1.1g032071m.g, orange1.1g032097m.g, orange1.1g032103m.g, orange1.1g032116m.g, orange1.1g032124m.g, orange1.1g032147m.g, orange1.1g032151m.g, orange1.1g032181m.g, orange1.1g032187m.g, orange1.1g032189m.g, orange1.1g032197m.g, orange1.1g032258m.g, orange1.1g032259m.g, orange1.1g032280m.g, orange1.1g032323m.g, orange1.1g032342m.g, orange1.1g032343m.g, orange1.1g032401m.g, orange1.1g032404m.g
